A KEGG organism pathway
Organism: Paraconexibacter sp. AEG42_29 (Prokaryotes > Bacteria > Actinomycetota > Paraconexibacter)
Derived from the reference map by orthology, which does not show that the pathway is active here.
Only part of this genome's gene assignments is listed here.

Reactions:
- L-Asparagine => L-Aspartate. L-Asparagine + H2O <=> L-Aspartate + Ammonia (R00485, EC 3.5.1.1). Catalysed by L-asparaginase: ansA (DSM112329_00727).
- 3-Cyano-L-alanine => gamma-Glutamyl-beta-cyanoalanine. 3-Cyano-L-alanine + L-Glutamate <=> gamma-Glutamyl-beta-cyanoalanine + H2O (R03970, EC 2.3.2.2). Catalysed by gamma-glutamyltranspeptidase / glutathione hydrolase: ggt_1 (DSM112329_02281), ggt_2 (DSM112329_03998).
- 3-Aminopropiononitrile => gamma-Glutamyl-beta-aminopropiononitrile. 3-Aminopropiononitrile + L-Glutamate <=> gamma-Glutamyl-beta-aminopropiononitrile + H2O (R03971, EC 2.3.2.2). Catalysed by gamma-glutamyltranspeptidase / glutathione hydrolase: ggt_1, ggt_2.
- Glycine <=> L-Serine. 5,10-Methylenetetrahydrofolate + Glycine + H2O <=> Tetrahydrofolate + L-Serine (R00945, EC 2.1.2.1). Catalysed by glycine hydroxymethyltransferase: glyA1 (DSM112329_01588).

Name of this pathway: Cyanoamino acid metabolism - Paraconexibacter sp. AEG42_29
KEGG pathway parq00460
Class: Metabolism > Metabolism of other amino acids
